thioredoxin pathway

Organism: Rosa chinensis
Source: RchinensisCyc enzyme list, placed on PMN pathways by enzyme name (computationally predicted pathway/genome database)

Identifier: THIOREDOX-PWY
Pathway class: Reductant Biosynthesis
Evidence in the reference record: experimental

Summary (from the reference record of this pathway):
General background: Thioredoxins are ubiquitous small proteins, i.e. thiol:disulfide oxidoreductases, which contain a reactive disulfide bridge. Therefore reduced thioredoxins have the ability to regulate a vast number of physiological functions by reducing disulfide bridges on target proteins. The so oxidized thiredoxins are then reduced back by thioredoxin reductases; the cyclic process referred to as thioredoxin system [PMID 15012197]. Thioredoxins are found in different cellular components such as cytosol (TRXh), mitochondria and chloroplasts (TRXm, f, x and y). Those thioredoxins are reduced by different electron donor systems; the chloroplastic thioredoxins using ferredoxin and the cytosolic/mitochondrial thioredoxins NADPH as electron source [PMID 15642341]. About the pathway: Two genes (NTRA, NTRB) encoding cytosolic and mitochondrial isoforms of thioredoxin disulfide reductase have been identified and partially characterized in Arabidopsis thaliana [PMID 8308900]. Using knock-out mutants of Arabidopsis the two genes have been shown to both express two splice variants each, encoding for cytosolic and mitochondrial isoforms. The results indicate that NTRA codes mainly for the cytosolic isoform and NTRB represents the major mitochondrial form [PMID 8308900] [PMID 15642341]. Recently a third isoform NTRC has been identified in rice which counterpart in Arabidopsis thaliana appears to be involved in plant protection against oxidative stress [PMID 15292215].

Reaction steps:
1. an oxidized thioredoxin + NADPH + H+ => a reduced thioredoxin + NADP+ (EC 1.8.1.9; THIOREDOXIN-REDUCT-NADPH-RXN)
   enzyme: thioredoxin reductase, encoded by RcHm_v2.0_Chr6g0285841, RcHm_v2.0_Chr2g0172571, RcHm_v2.0_Chr2g0176061, RcHm_v2.0_Chr3g0448191, RcHm_v2.0_Chr5g0013221, RcHm_v2.0_Chr5g0014521, RcHm_v2.0_Chr5g0014871, RcHm_v2.0_Chr6g0292871, RcHm_v2.0_Chr6g0292891, RcHm_v2.0_Chr6g0292901, RcHm_v2.0_Chr6g0292911, RcHm_v2.0_Chr6g0292921, RcHm_v2.0_Chr2g0137191, RcHm_v2.0_Chr1g0349811, RcHm_v2.0_Chr3g0482921, RcHm_v2.0_Chr2g0096201, RcHm_v2.0_Chr2g0096211, RcHm_v2.0_Chr2g0096751, RcHm_v2.0_Chr2g0100301, RcHm_v2.0_Chr7g0193211, RcHm_v2.0_Chr4g0398351, RcHm_v2.0_Chr4g0421361, RcHm_v2.0_Chr4g0421381, RcHm_v2.0_Chr4g0421391, RcHm_v2.0_Chr4g0421401, RcHm_v2.0_Chr4g0421411, RcHm_v2.0_Chr4g0429551
   follows step 2
2. a reduced thioredoxin + an oxidized electron carrier => an oxidized thioredoxin + a reduced two electron carrier (THIOREDOXIN-RXN)
   no enzyme is linked to this step in the database

Genes (27): RcHm_v2.0_Chr6g0285841, RcHm_v2.0_Chr2g0172571, RcHm_v2.0_Chr2g0176061, RcHm_v2.0_Chr3g0448191, RcHm_v2.0_Chr5g0013221, RcHm_v2.0_Chr5g0014521, RcHm_v2.0_Chr5g0014871, RcHm_v2.0_Chr6g0292871, RcHm_v2.0_Chr6g0292891, RcHm_v2.0_Chr6g0292901, RcHm_v2.0_Chr6g0292911, RcHm_v2.0_Chr6g0292921, RcHm_v2.0_Chr2g0137191, RcHm_v2.0_Chr1g0349811, RcHm_v2.0_Chr3g0482921, RcHm_v2.0_Chr2g0096201, RcHm_v2.0_Chr2g0096211, RcHm_v2.0_Chr2g0096751, RcHm_v2.0_Chr2g0100301, RcHm_v2.0_Chr7g0193211, RcHm_v2.0_Chr4g0398351, RcHm_v2.0_Chr4g0421361, RcHm_v2.0_Chr4g0421381, RcHm_v2.0_Chr4g0421391, RcHm_v2.0_Chr4g0421401, RcHm_v2.0_Chr4g0421411, RcHm_v2.0_Chr4g0429551
